A KEGG organism pathway
Organism: Flavobacterium cupriresistens (Prokaryotes > Bacteria > Bacteroidota > Flavobacterium)
Derived from the reference map by orthology, which does not show that the pathway is active here.

Interactions and regulation (reference wiring, genes placed by orthology):
* Key: -> activation, -| inhibition, => induced expression, =| repressed expression, --- binding, -+- dissociation, ..> indirect effect, -/- lost interaction, ... state change.
* LNP23_13095 [iscS] -> LNP23_13660 [TST]
* LNP23_13095 [iscS] -> LNP23_07845 [moeB]

Genes:
* LNP23_13095: cysteine desulfurase [K04487; EC 2.8.1.7]
* LNP23_13660: sulfurtransferase [K01011; EC 2.8.1.1, 2.8.1.2]
* mnmA (LNP23_12530): (GenBank) tRNA 2-thiouridine(34) synthase MnmA [K00566; EC 2.8.1.13]
* LNP23_07845: HesA/MoeB/ThiF family protein [K21029; EC 2.7.7.80]
* mog (LNP23_10395): (GenBank) molybdopterin adenylyltransferase [K03831; EC 2.7.7.75]
* thiS (LNP23_07885): (GenBank) sulfur carrier protein ThiS [K03154]

Name of this pathway: Sulfur relay system - Flavobacterium cupriresistens
KEGG pathway fcg04122
Class: Genetic Information Processing > Folding, sorting and degradation

Ubiquitin and ubiquitin-like proteins (Ubls) are signalling messengers that control many cellular functions, such as cell proliferation, apoptosis, and DNA repair. It is suggested that Ub-protein modification evolved from prokaryotic sulfurtransfer systems. Molybdenum cofactor (Moco) and thiamin are sulfur-containing cofactors whose biosynthesis includes a key sulfur transfer step that uses unique sulfur carrier proteins, MoaD and ThiS. Ubiquitin, MoaD, and ThiS are all structurally related proteins whose C-termini are activated through adenylation by homologous E1-like enzymes. s2T biosynthesis may share similar chemistry with Moco and thiamin synthesis. In Saccharomyces cerevisiae, Urm1 and Uba4 function as part of a ubl protein conjugation system, though they have sequence homology to bacterial sulfur-transfer enzymes and the ability to function in sulfur transfer.
